Isopentenyl diphosphate biosynthesis via mevalonate pathway in Prunella vulgaris

Class: Isoprenoid biosynthesis. Proteins placed by automatic annotation (unreviewed entries).

Sub-pathway: isopentenyl diphosphate from (R)-mevalonate
Step 1 of 3: mevalonate kinase (EC 2.7.1.36). Genes: MVK (A0A6B7L966)
  (R)-mevalonate + ATP = (R)-5-phosphomevalonate + ADP + H(+) [RHEA:17065]

Not placed at a step:
Other members. Genes: PMK (A0A6B7LIS8)
